# Folh1
Organism: Mus musculus (translated from human by orthology)
Identifier: O35409
Protein name: Glutamate carboxypeptidase 2

Regulation collected from pathway and interaction resources:
Ar (Androgen receptor) induces transcription of Folh1 [ExTRI, GEREDB, TRRUST, DoRothEA confidence D; PMID 12539223, 18247401]
E2f4 (Transcription factor E2F4) regulates transcription of Folh1 [HTRIdb; PMID 17531812]
Nfatc1 induces transcription of Folh1 [PAZAR, TFactS; PMID 12850144]